MapMan bin: Cell cycle organisation > organelle division > plastid division > FtsZ ring placement > MinD-interacting factor (MCD1)
Species: Quercus lobata
Database: MapMan bin assignment (PLAZA 5.0)
Identifier: 13.6.1.2.2
Parent bin: Cell cycle organisation > organelle division > plastid division > FtsZ ring placement

Genes assigned to this bin (1):
- MCD1 (multiple chloroplast division site 1)
